Organism: Flavobacterium johnsoniae UW101. Proteins placed by automatic annotation (unreviewed entries).

Member: UDP-3-O-(3-hydroxymyristoyl)glucosamine N-acyltransferase (EC 2.3.1.191). Genes: lpxD (Fjoh_2904, A5FFU2), lpxD (Fjoh_2551, A5FGT6)
  a UDP-3-O-[(3R)-3-hydroxyacyl]-alpha-D-glucosamine + a (3R)-hydroxyacyl-[ACP] = a UDP-2-N,3-O-bis[(3R)-3-hydroxyacyl]-alpha-D-glucosamine + holo-[ACP] + H(+) [RHEA:53836]

Pathway: LPS lipid A biosynthesis (bacterial outer membrane biogenesis) in Flavobacterium johnsoniae UW101.
